A KEGG organism pathway
Organism: Picosynechococcus sp. PCC 7002 (Prokaryotes > Bacteria > Cyanobacteriota > Picosynechococcus)
Genes are placed on KEGG's reference pathway by orthology. The organism may not use every step.

[Reactions]
3-Hydroxyanthranilate => Cinnavalininate. 2 3-Hydroxyanthranilate + 4 Oxygen <=> Cinnavalininate + 2 Superoxide + 2 Hydrogen peroxide + 2 H+ (R02670, EC 1.11.1.21). Catalysed by catalase-peroxidase: katG (SYNPCC7002_A2422).
3-Indoleacetonitrile => Indole-3-acetate. 3-Indoleacetonitrile + 2 H2O <=> Indole-3-acetate + Ammonia (R03093, EC 3.5.5.1). Catalysed by nitrilase: SYNPCC7002_A0664.
3-Indoleacetonitrile => (Indol-3-yl)acetamide. (Indol-3-yl)acetamide <=> 3-Indoleacetonitrile + H2O (R04020, EC 4.2.1.84). Catalysed by nitrile hydratase subunit alpha: nthA (SYNPCC7002_D0007); nitrile hydratase subunit beta: nthB (SYNPCC7002_D0008).
2-Oxoadipate => Glutaryl-CoA. 2-Oxoadipate + CoA + NAD+ <=> Glutaryl-CoA + CO2 + NADH + H+ (R01933, EC 1.2.1.-). Catalysed by dihydrolipoyl dehydrogenase: ipdA (SYNPCC7002_A1126).

The pathway described above: Tryptophan metabolism - Picosynechococcus sp. PCC 7002
KEGG pathway syp00380
Class: Metabolism > Amino acid metabolism
